A KEGG organism pathway
Organism: Enterobacter dykesii (Prokaryotes > Bacteria > Enterobacteria > Enterobacter)
Projected from a reference pathway through KEGG orthologs, so not all of it need apply to this organism.

Genes:
ddpX (F0320_11055): (GenBank) D-alanyl-D-alanine dipeptidase [K08641; EC 3.4.13.22]
F0320_03305: D-alanine--D-alanine ligase [K01921; EC 6.3.2.4]
ddlA (F0320_04290): (GenBank) D-alanine--D-alanine ligase [K01921; EC 6.3.2.4]
alr (F0320_01410): (GenBank) alanine racemase [K01775; EC 5.1.1.1]
dadX (F0320_12795): (GenBank) catabolic alanine racemase DadX [K01775; EC 5.1.1.1]
murF (F0320_03275): (GenBank) UDP-N-acetylmuramoyl-tripeptide--D-alanyl-D-alanine ligase [K01929; EC 6.3.2.10]
mraY (F0320_03280): (GenBank) phospho-N-acetylmuramoyl-pentapeptide-transferase [K01000; EC 2.7.8.13]
murG (F0320_03295): (GenBank) undecaprenyldiphospho-muramoylpentapeptide beta-N-acetylglucosaminyltransferase [K02563; EC 2.4.1.227]

This pathway is Vancomycin resistance - Enterobacter dykesii.
KEGG pathway edy01502
Class: Human Diseases > Drug resistance: antimicrobial

Vancomycin (VCM) is a glycopeptide antibiotic agent that inhibits the synthesis of peptidolgycan in the production of bacterial cell walls. It is active in most Gram-positive bacteria and acts by binding to the D-Ala-D-Ala C-terminus of pentapeptide, thus blocking the addition of subunits to the peptidoglycan backbone. The resistance to VCM was first described among enterococci in the late 1980s in Europe. Subsequently, vancomycin-resistant enteococci (VRE) have been observed in many countries. The genes encoding resistance are carried on plasmids that can tranfer themselves from cell to cell and on tranponsons that can jump from plamids to the chromosome. Up to now, at least six resistance operon types are characterized, namely VanA, VanB, VanC, VanD, VanE and VanG. The VanA and VanB operons are detected on plasmids or in the chromosome, whereas the rest are found in the chromosome. In addition, Streptomyces, which is non-pathogenic, non-glycopeptide-producing actinomycete, also shows high-level resistance to VCM. In Streptomyces, novel genes (vanK and vanJ) are characterized with no counterparts found in the resistance clusters of pathogenic bacteria. The expression of vancomycin resistance pathway is induced by the VanS-VanR two component system, and D-Ala-D-Lac or D-Ala-D-Ser dipsipeptides are formed in place of D-Ala-D-Ala dipeptide. Thus, VCM cannot bind to pentadepsipeptide[D-Lac] or pentadepsipeptide[D-Ser]. The D-Ala-D-Lac variation shows high levels of resistance to VCM, especially in VanA type, wheras the D-Ala-D-Ser variation shows low levels of resistance. The modified pepidoglycan can interact with cross-linking enzymes (PBPs), thus cell wall is successfully formed.
